Organism: Desulfoscipio gibsoniae DSM 7213. Proteins placed by automatic annotation (unreviewed entries).

Member: 3-hydroxyacyl-CoA dehydrogenase (EC 1.1.1.35). Genes: Desgi_0407 (R4KHH2)
  a (3S)-3-hydroxyacyl-CoA + NAD(+) = a 3-oxoacyl-CoA + NADH + H(+) [RHEA:22432]

Pathway: fatty acid beta-oxidation (lipid metabolism) in Desulfoscipio gibsoniae DSM 7213.
